Organism: Quercus lobata
Source: MapMan bin assignment (PLAZA 5.0)

Genes assigned to this bin (3):
- LOC115980104 (40S ribosomal protein S15-1-like)
- QL03p027430
- LOC115994939 (Ribosomal protein S19 family protein)

MapMan bin: Protein biosynthesis > ribosome biogenesis > small ribosomal subunit (SSU) > SSU proteome > component RPS15
Identifier: 17.1.3.1.16
Parent bin: Protein biosynthesis > ribosome biogenesis > small ribosomal subunit (SSU) > SSU proteome
